Purine nucleoside salvage in Kryptolebias marmoratus

Class: Purine metabolism. Proteins placed by automatic annotation (unreviewed entries).

Member: purine-nucleoside phosphorylase (EC 2.4.2.1). Genes: ENSKMAG00000016869.1 (A0A3Q3B1P2)
  guanosine + phosphate = alpha-D-ribose 1-phosphate + guanine [RHEA:13233]
  inosine + phosphate = alpha-D-ribose 1-phosphate + hypoxanthine [RHEA:27646]
  2'-deoxyguanosine + phosphate = 2-deoxy-alpha-D-ribose 1-phosphate + guanine [RHEA:27738]
  2'-deoxyinosine + phosphate = 2-deoxy-alpha-D-ribose 1-phosphate + hypoxanthine [RHEA:27750]
Member: purine-nucleoside phosphorylase (EC 2.4.2.1). Genes: ENSKMAG00000017454.1 (A0A3Q3B3G0)
  guanosine + phosphate = alpha-D-ribose 1-phosphate + guanine [RHEA:13233]
  inosine + phosphate = alpha-D-ribose 1-phosphate + hypoxanthine [RHEA:27646]
  2'-deoxyinosine + phosphate = 2-deoxy-alpha-D-ribose 1-phosphate + hypoxanthine [RHEA:27750]
  2'-deoxyguanosine + phosphate = 2-deoxy-alpha-D-ribose 1-phosphate + guanine [RHEA:27738]
Member: purine-nucleoside phosphorylase (EC 2.4.2.1). Genes: ENSKMAG00000007008.1 (A0A3Q3A0S3), ENSKMAG00000016869.1 (A0A3Q3B1Q3), ENSKMAG00000020292.1 (A0A3Q3BNL2), ENSKMAG00000020103.1 (A0A3Q3GVB9)
  inosine + phosphate = alpha-D-ribose 1-phosphate + hypoxanthine [RHEA:27646]
  guanosine + phosphate = alpha-D-ribose 1-phosphate + guanine [RHEA:13233]
  2'-deoxyguanosine + phosphate = 2-deoxy-alpha-D-ribose 1-phosphate + guanine [RHEA:27738]
  2'-deoxyinosine + phosphate = 2-deoxy-alpha-D-ribose 1-phosphate + hypoxanthine [RHEA:27750]
Member: purine-nucleoside phosphorylase (EC 2.4.2.1). Genes: ENSKMAG00000016869.1 (A0A3Q3B1P5), ENSKMAG00000017454.1 (A0A3Q3B223), ENSKMAG00000020292.1 (A0A3Q3GW76)
  inosine + phosphate = alpha-D-ribose 1-phosphate + hypoxanthine [RHEA:27646]
  guanosine + phosphate = alpha-D-ribose 1-phosphate + guanine [RHEA:13233]
  2'-deoxyinosine + phosphate = 2-deoxy-alpha-D-ribose 1-phosphate + hypoxanthine [RHEA:27750]
  2'-deoxyguanosine + phosphate = 2-deoxy-alpha-D-ribose 1-phosphate + guanine [RHEA:27738]
